Pathway: Histidine metabolism - Mastomys coucha (southern multimammate mouse)
KEGG pathway mcoc00340
Organism: Mastomys coucha (southern multimammate mouse) (Eukaryotes > Animals > Mammals > Rodents)
Projected from a reference pathway through KEGG orthologs, so not all of it need apply to this organism.
Class: Metabolism > Amino acid metabolism

[Histidine degradation, histidine => N-formiminoglutamate => glutamate (module M00045, complete in this genome)]
Step 1: L-Histidine => Urocanate. L-Histidine <=> Urocanate + Ammonia (R01168, EC 4.3.1.3). Catalysed by histidine ammonia-lyase: Hal (116075774).
Step 2: Urocanate => 4-Imidazolone-5-propanoate. 4-Imidazolone-5-propanoate <=> Urocanate + H2O (R02914, EC 4.2.1.49). Catalysed by urocanate hydratase: Uroc1 (116099252).
Step 3: 4-Imidazolone-5-propanoate => N-Formimino-L-glutamate. 4-Imidazolone-5-propanoate + H2O <=> N-Formimino-L-glutamate (R02288, EC 3.5.2.7). Catalysed by imidazolonepropionase: Amdhd1 (116076047).
Step 4: N-Formimino-L-glutamate => N-Formyl-L-glutamate. Reaction R02286. No gene is listed for this step.
Step 5: N-Formyl-L-glutamate => L-Glutamate. Reaction R00525. No gene is listed for this step.
- Alternative to steps 4-5: N-Formimino-L-glutamate <=> L-Glutamate. 5-Formiminotetrahydrofolate + L-Glutamate <=> Tetrahydrofolate + N-Formimino-L-glutamate (R02287, EC 2.1.2.5). Catalysed by glutamate formiminotransferase / formiminotetrahydrofolate cyclodeaminase: Ftcd (116074842).

[Further reactions]
- N(pi)-Methyl-L-histidine => beta-Alanyl-N(pi)-methyl-L-histidine. ATP + N(pi)-Methyl-L-histidine + beta-Alanine <=> ADP + Orthophosphate + beta-Alanyl-N(pi)-methyl-L-histidine (R03286, EC 6.3.2.11). Catalysed by carnosine synthase: Carns1 (116103323).
- beta-Alanyl-N(pi)-methyl-L-histidine => N(pi)-Methyl-L-histidine. beta-Alanyl-N(pi)-methyl-L-histidine + H2O <=> beta-Alanine + N(pi)-Methyl-L-histidine (R03288, EC 3.4.13.20). Catalysed by beta-Ala-His dipeptidase: Cndp1 (116087758).
- Imidazole-4-acetaldehyde => Imidazole-4-acetate. Imidazole-4-acetaldehyde + NAD+ + H2O <=> Imidazole-4-acetate + NADH + H+ (R04065, EC 1.2.1.3). Catalysed by aldehyde dehydrogenase (NAD+): Aldh2 (116068346), Aldh3a2 (116077574), Aldh1b1 (116095947), Aldh16a1 (116102174); aldehyde dehydrogenase family 9 member A1: Aldh9a1 (116103062); aldehyde dehydrogenase family 7 member A1: Aldh7a1 (116087179).
- N-Formyl-L-aspartate => L-Aspartate. N-Formyl-L-aspartate + H2O <=> Formate + L-Aspartate (R00526, EC 3.5.1.15). Catalysed by aspartoacylase: Aspa (116077027).
- L-Histidine => Carnosine. ATP + L-Histidine + beta-Alanine <=> ADP + Orthophosphate + Carnosine (R01164, EC 6.3.2.11). Catalysed by carnosine synthase: Carns1.
- Carnosine => L-Histidine. Carnosine + H2O <=> beta-Alanine + L-Histidine (R01166, EC 3.4.13.18, 3.4.13.20). Catalysed by beta-Ala-His dipeptidase: Cndp1; cytosolic nonspecific dipeptidase: Cndp2 (116087432).
- L-Histidine => Histamine. L-Histidine <=> Histamine + CO2 (R01167, EC 4.1.1.22). Catalysed by histidine decarboxylase: Hdc (116092343).
- Histamine => Imidazole-4-acetaldehyde. Histamine + Oxygen + H2O <=> Imidazole-4-acetaldehyde + Ammonia + Hydrogen peroxide (R02150, EC 1.4.3.22). Catalysed by diamine oxidase: 116098863, 116098864, 116098865, 116098866.
- Histamine => N-Methylhistamine. S-Adenosyl-L-methionine + Histamine <=> S-Adenosyl-L-homocysteine + N-Methylhistamine (R02155, EC 2.1.1.8). Catalysed by histamine N-methyltransferase: Hnmt (116089779).
- N-Methylhistamine => Methylimidazole acetaldehyde. N-Methylhistamine + H2O + Oxygen <=> Methylimidazole acetaldehyde + Ammonia + Hydrogen peroxide (R04674, EC 1.4.3.22, 1.4.3.4). Catalysed by monoamine oxidase: Maoa (116071698), Maob (116091802); diamine oxidase: 116098863, 116098864, 116098865, 116098866.
- Methylimidazole acetaldehyde => Methylimidazoleacetic acid. Methylimidazole acetaldehyde + NAD+ + H2O <=> Methylimidazoleacetic acid + NADH + H+ (R04996, EC 1.2.1.5). Catalysed by aldehyde dehydrogenase (NAD(P)+): Aldh3a1 (116077113), 116101389, 116101390, Aldh3b1 (116103304).
- Carnosine => beta-Alanyl-N(pi)-methyl-L-histidine. S-Adenosyl-L-methionine + Carnosine <=> S-Adenosyl-L-homocysteine + beta-Alanyl-N(pi)-methyl-L-histidine (R02144, EC 2.1.1.22). Catalysed by carnosine N-methyltransferase: Carnmt1 (116103642).

[Modules complete in this genome]
- Histidine degradation, histidine => N-formiminoglutamate => glutamate (M00045)
